A KEGG organism pathway
Organism: Prevotella veroralis (Prokaryotes > Bacteria > Bacteroidota > Prevotella)
The steps and any description are KEGG's general ones. This genome's genes are matched to them by orthology.

[Reaction sequence 1 (genes listed for only part of it)]
1. UDP-N-acetyl-alpha-D-glucosamine => UDP-3-O-(3-hydroxytetradecanoyl)-N-acetylglucosamine. (3R)-3-Hydroxytetradecanoyl-[acyl-carrier protein] + UDP-N-acetyl-alpha-D-glucosamine <=> Acyl-carrier protein + UDP-3-O-(3-hydroxytetradecanoyl)-N-acetylglucosamine (R04567, EC 2.3.1.129). Catalysed by UDP-N-acetylglucosamine acyltransferase: lpxA (J5A55_08915).
2. UDP-3-O-(3-hydroxytetradecanoyl)-N-acetylglucosamine => UDP-3-O-(3-hydroxytetradecanoyl)-D-glucosamine. UDP-3-O-(3-hydroxytetradecanoyl)-N-acetylglucosamine + H2O <=> UDP-3-O-(3-hydroxytetradecanoyl)-D-glucosamine + Acetate (R04587, EC 3.5.1.108). Catalysed by UDP-3-O-[3-hydroxymyristoyl] N-acetylglucosamine deacetylase / 3-hydroxyacyl-[acyl-carrier-protein] dehydratase: J5A55_08910.
3. UDP-3-O-(3-hydroxytetradecanoyl)-D-glucosamine => UDP-2,3-bis(3-hydroxytetradecanoyl)glucosamine. UDP-3-O-(3-hydroxytetradecanoyl)-D-glucosamine + (3R)-3-Hydroxytetradecanoyl-[acyl-carrier protein] <=> UDP-2,3-bis(3-hydroxytetradecanoyl)glucosamine + Acyl-carrier protein (R04550, EC 2.3.1.191). Catalysed by UDP-3-O-[3-hydroxymyristoyl] glucosamine N-acyltransferase: lpxD (J5A55_08905).
4. UDP-2,3-bis(3-hydroxytetradecanoyl)glucosamine => Lipid X. UDP-2,3-bis(3-hydroxytetradecanoyl)glucosamine + H2O <=> UMP + Lipid X (R04549, EC 3.6.1.54). Catalysed by UDP-2,3-diacylglucosamine hydrolase: J5A55_00935.
5. UDP-2,3-bis(3-hydroxytetradecanoyl)glucosamine + Lipid X => Lipid A disaccharide. UDP-2,3-bis(3-hydroxytetradecanoyl)glucosamine + Lipid X <=> UDP + Lipid A disaccharide (R04606, EC 2.4.1.182). Catalysed by lipid-A-disaccharide synthase: lpxB (J5A55_01495).
6. Lipid A disaccharide => 2,3,2'3'-Tetrakis(3-hydroxytetradecanoyl)-D-glucosaminyl-1,6-beta-D-glucosamine 1,4'-bisphosphate. ATP + Lipid A disaccharide <=> ADP + 2,3,2'3'-Tetrakis(3-hydroxytetradecanoyl)-D-glucosaminyl-1,6-beta-D-glucosamine 1,4'-bisphosphate (R04657, EC 2.7.1.130). Catalysed by tetraacyldisaccharide 4'-kinase: lpxK (J5A55_04570).
7. 2,3,2'3'-Tetrakis(3-hydroxytetradecanoyl)-D-glucosaminyl-1,6-beta-D-glucosamine 1,4'-bisphosphate => 3-Deoxy-D-manno-octulosonyl-lipid IV(A). 2,3,2'3'-Tetrakis(3-hydroxytetradecanoyl)-D-glucosaminyl-1,6-beta-D-glucosamine 1,4'-bisphosphate + CMP-3-deoxy-D-manno-octulosonate <=> 3-Deoxy-D-manno-octulosonyl-lipid IV(A) + CMP (R04658, EC 2.4.99.12). Catalysed by 3-deoxy-D-manno-octulosonic-acid transferase: J5A55_01775.
8. 3-Deoxy-D-manno-octulosonyl-lipid IV(A) => KDO2-lipid IVA. 3-Deoxy-D-manno-octulosonyl-lipid IV(A) + CMP-3-deoxy-D-manno-octulosonate <=> KDO2-lipid IVA + CMP (R05074, EC 2.4.99.13). Catalysed by 3-deoxy-D-manno-octulosonic-acid transferase: J5A55_01775.
9. KDO2-lipid IVA => Lauroyl-KDO2-lipid IV(A). Dodecanoyl-[acyl-carrier protein] + KDO2-lipid IVA <=> Lauroyl-KDO2-lipid IV(A) + Acyl-carrier protein (R05146, EC 2.3.1.241). Catalysed by Kdo2-lipid IVA lauroyltransferase/acyltransferase: J5A55_01780.
10. Lauroyl-KDO2-lipid IV(A) => KDO2-lipid A. Reaction R05075. No gene is listed for this step.

[Further reactions]
  D-Arabinose 5-phosphate => 3-Deoxy-D-manno-octulosonate 8-phosphate. 3-Deoxy-D-manno-octulosonate 8-phosphate + Orthophosphate <=> Phosphoenolpyruvate + D-Arabinose 5-phosphate + H2O (R03254, EC 2.5.1.55). Catalysed by 2-dehydro-3-deoxyphosphooctonate aldolase (KDO 8-P synthase): kdsA (J5A55_03030).
  3-Deoxy-D-manno-octulosonate 8-phosphate => 3-Deoxy-D-manno-octulosonate. 3-Deoxy-D-manno-octulosonate 8-phosphate + H2O <=> 3-Deoxy-D-manno-octulosonate + Orthophosphate (R03350, EC 3.1.3.45). Catalysed by 3-deoxy-D-manno-octulosonate 8-phosphate phosphatase (KDO 8-P phosphatase): J5A55_03730.
  3-Deoxy-D-manno-octulosonate => CMP-3-deoxy-D-manno-octulosonate. CTP + 3-Deoxy-D-manno-octulosonate <=> Diphosphate + CMP-3-deoxy-D-manno-octulosonate (R03351, EC 2.7.7.38). Catalysed by 3-deoxy-manno-octulosonate cytidylyltransferase (CMP-KDO synthetase): J5A55_01785, kdsB (J5A55_03720).
  Octadecanoyl-[acyl-carrier protein] + H. pylori KDO2-lipid IVA <=> Stearoyl-KDO2-lipid IVA + Acyl-carrier protein (R12193, EC 2.3.1.-). Catalysed by Kdo2-lipid IVA lauroyltransferase/acyltransferase: J5A55_01780.
  D-Arabinose 5-phosphate <=> D-Ribulose 5-phosphate (R01530, EC 5.3.1.13). Catalysed by arabinose-5-phosphate isomerase: J5A55_03025.
  3-Deoxy-D-manno-octulosonyl-lipid IV(A) + CMP-3-deoxy-D-manno-octulosonate <=> Di[3-deoxy-D-manno-octulosonyl]-lipid IV(A) + CMP (R06285, EC 2.4.99.13). Catalysed by 3-deoxy-D-manno-octulosonic-acid transferase: J5A55_01775.

[Other genes on the map]
  J5A55_01815: phosphoethanolamine transferase [K19353; EC 2.7.8.-]
  J5A55_02265: phosphoethanolamine transferase [K19353; EC 2.7.8.-]
  J5A55_07250: sulfatase-like hydrolase/transferase [K19353; EC 2.7.8.-]
  J5A55_08850: phosphoethanolamine transferase [K19353; EC 2.7.8.-]

This pathway is Lipopolysaccharide biosynthesis - Prevotella veroralis.
KEGG pathway pvf00540
Class: Metabolism > Glycan biosynthesis and metabolism
